Myo-inositol biosynthesis in Cutaneotrichosporon oleaginosum

Class: Polyol metabolism. Proteins placed by automatic annotation (unreviewed entries).

Sub-pathway: myo-inositol from D-glucose 6-phosphate
Step 1 of 2: inositol-3-phosphate synthase (EC 5.5.1.4). Genes: CC85DRAFT_267867 (A0A0J0XZX1)
  D-glucose 6-phosphate = 1D-myo-inositol 3-phosphate [RHEA:10716]
Step 2 of 2: inositol-phosphate phosphatase (EC 3.1.3.25). Genes: CC85DRAFT_311148 (A0A0J0XTD3), CC85DRAFT_326049 (A0A0J1BB17)
  a myo-inositol phosphate + H2O = myo-inositol + phosphate [RHEA:24056]
